Sevir.5G268700 targets
Setaria viridis, PlantRegMap

Method: promoter motif matches that lie in conserved elements or pass the FunTFBS conservation filter

Targets with a functional binding site (FunTFBS) (16):
Sevir.2G091500, Sevir.2G225400, Sevir.2G380000, Sevir.3G068800, Sevir.3G258000, Sevir.4G166100, Sevir.4G270000, Sevir.5G249500, Sevir.5G408600, Sevir.5G472800, Sevir.6G154900, Sevir.7G098100, Sevir.7G307700, Sevir.9G090600, Sevir.9G220300, Sevir.9G362600

Targets with a motif in a conserved element (82):
Sevir.6G105900 Sevir.2G270400 Sevir.5G286800 Sevir.1G355500 Sevir.9G459800 Sevir.5G201900 Sevir.1G380800 Sevir.2G344700 Sevir.5G034900 Sevir.7G132900 Sevir.2G406900 Sevir.9G533500 Sevir.8G066600 Sevir.3G229100 Sevir.9G390500 Sevir.6G137100 Sevir.2G282500 Sevir.4G222600 Sevir.9G548900 Sevir.7G196200 Sevir.1G007400 Sevir.2G350400 Sevir.7G326200 Sevir.4G275000 Sevir.2G047300
Sevir.8G047300 Sevir.2G270300 Sevir.7G309800 Sevir.5G251600 Sevir.5G373300 Sevir.4G156700 Sevir.7G021600 Sevir.5G346300 Sevir.2G000100 Sevir.5G421800 Sevir.5G282800 Sevir.3G192200 Sevir.5G358000 Sevir.4G075200 Sevir.4G156600 Sevir.2G440100 Sevir.2G217700 Sevir.9G342300 Sevir.2G380500 Sevir.9G161300 Sevir.9G443700 Sevir.5G130600 Sevir.5G455700 Sevir.1G099300 Sevir.4G046300
Sevir.5G018700 Sevir.4G264700 Sevir.3G186300 Sevir.5G435400 Sevir.1G028200 Sevir.3G097700 Sevir.1G028100 Sevir.1G384200 Sevir.6G102900 Sevir.3G423300 Sevir.5G287400 Sevir.1G180500 Sevir.4G006400 Sevir.8G110100 Sevir.2G260800 Sevir.2G435100 Sevir.7G282900 Sevir.6G115600 Sevir.2G375000 Sevir.9G255800 Sevir.5G373200 Sevir.6G238200 Sevir.9G417000 Sevir.5G247600 Sevir.7G279100
Sevir.3G165900 Sevir.3G048400 Sevir.9G486400 Sevir.9G027600 Sevir.1G214900 Sevir.1G330400 Sevir.8G239800
